Propanoate metabolism - Quercus suber (cork oak)
KEGG pathway qsu00640
Organism: Quercus suber (cork oak) (Eukaryotes > Plants > Eudicots > Beech family)
Derived from the reference map by orthology, which does not show that the pathway is active here.
Class: Metabolism > Carbohydrate metabolism

## Malonate semialdehyde pathway, propanoyl-CoA => acetyl-CoA (module M00013, partly present)
1. Propanoyl-CoA <=> Propenoyl-CoA. Propanoyl-CoA + Oxygen <=> Propenoyl-CoA + Hydrogen peroxide (R12356, EC 1.3.3.6). Catalysed by acyl-CoA oxidase: 112030698, 112005536, 111999820, 112017283, 112040188.
2. Propenoyl-CoA <=> 3-Hydroxypropionyl-CoA. 3-Hydroxypropionyl-CoA <=> Propenoyl-CoA + H2O (R03045, EC 4.2.1.17). Catalysed by enoyl-CoA hydratase: 112002213.
3. 3-Hydroxypropionyl-CoA => 3-Hydroxypropanoate. 3-Hydroxypropanoate + CoA <=> 3-Hydroxypropionyl-CoA + H2O (R03158, EC 3.1.2.4). Catalysed by 3-hydroxyisobutyryl-CoA hydrolase: 112036274, 112011616, 112017655, 112038733, 112038740, 112038741, 112038745, 111995803, 112008687, 112012064, 112028214.
4. 3-Hydroxypropanoate <=> 3-Oxopropanoate. 3-Hydroxypropanoate + NAD+ <=> 3-Oxopropanoate + NADH + H+ (R01608, EC 1.1.1.59). Catalysed by 3-hydroxyisobutyrate/3-hydroxypropionate dehydrogenase: 112035417, 112006083.
5. 3-Oxopropanoate => Acetyl-CoA. 3-Oxopropanoate + CoA + NAD+ <=> Acetyl-CoA + CO2 + NADH + H+ (R00705, EC 1.2.1.18, 1.2.1.27). Catalysed by malonate-semialdehyde dehydrogenase (acetylating) / methylmalonate-semialdehyde dehydrogenase: 112015066, 112015070, 111997886. Alternatively: 3-Oxopropanoate + CoA + NADP+ <=> Acetyl-CoA + CO2 + NADPH + H+ (R00706, EC 1.2.1.18). Catalysed by malonate-semialdehyde dehydrogenase (acetylating) / methylmalonate-semialdehyde dehydrogenase: 112015066, 112015070, 111997886.

## Further reactions
* Propanoyl-CoA <=> Propionyladenylate. Propionyladenylate + CoA <=> AMP + Propanoyl-CoA (R00926, EC 6.2.1.1). Catalysed by acetyl-CoA synthetase: 112027345.
* Propionyladenylate <=> Propanoate. ATP + Propanoate <=> Diphosphate + Propionyladenylate (R01354, EC 6.2.1.1). Catalysed by acetyl-CoA synthetase: 112027345.
* Thiamin diphosphate + 2-Oxobutanoate => 2-(alpha-Hydroxypropyl)thiamine diphosphate. 2-Oxobutanoate + Thiamin diphosphate <=> 2-(alpha-Hydroxypropyl)thiamine diphosphate + CO2 (R10996, EC 1.2.4.4). Catalysed by 2-oxoisovalerate dehydrogenase E1 component subunit alpha: 111984992, 112009011, 112009033, 111995076; 2-oxoisovalerate dehydrogenase E1 component subunit beta: 112038670.
* 2-(alpha-Hydroxypropyl)thiamine diphosphate + Enzyme N6-(lipoyl)lysine <=> Enzyme N6-(S-propyldihydrolipoyl)lysine + Thiamin diphosphate (R10997, EC 1.2.4.4). Catalysed by 2-oxoisovalerate dehydrogenase E1 component subunit alpha: 111984992, 112009011, 112009033, 111995076; 2-oxoisovalerate dehydrogenase E1 component subunit beta: 112038670.
* Enzyme N6-(S-propyldihydrolipoyl)lysine => Enzyme N6-(dihydrolipoyl)lysine + Propanoyl-CoA. Propanoyl-CoA + Enzyme N6-(dihydrolipoyl)lysine <=> CoA + Enzyme N6-(S-propyldihydrolipoyl)lysine (R10998, EC 2.3.1.168). Catalysed by 2-oxoisovalerate dehydrogenase E2 component (dihydrolipoyl transacylase): 112028232.
* Enzyme N6-(dihydrolipoyl)lysine => Enzyme N6-(lipoyl)lysine. Enzyme N6-(dihydrolipoyl)lysine + NAD+ <=> Enzyme N6-(lipoyl)lysine + NADH + H+ (R07618, EC 1.8.1.4). Catalysed by dihydrolipoyl dehydrogenase: 112007313, 112022356, 112024387.
* Acetyl-CoA => Malonyl-CoA. ATP + Acetyl-CoA + HCO3- <=> ADP + Orthophosphate + Malonyl-CoA (R00742, EC 6.4.1.2). Catalysed by acetyl-CoA carboxylase, biotin carboxylase subunit: 111999976, 111996125, 112008823; acetyl-CoA carboxylase carboxyl transferase subunit alpha: 112018480, 112015021, 111994800; acetyl-CoA carboxylase biotin carboxyl carrier protein: 112027359, 112034120; acetyl-CoA carboxylase / biotin carboxylase 1: 111990252, 112038061.
* Malonyl-CoA => Acetyl-CoA. Malonyl-CoA <=> Acetyl-CoA + CO2 (R00233, EC 4.1.1.9). Catalysed by malonyl-CoA decarboxylase: 112020236.
* (S)-Methylmalonate semialdehyde => Propanoyl-CoA. (S)-Methylmalonate semialdehyde + CoA + NAD+ <=> Propanoyl-CoA + CO2 + NADH + H+ (R00935, EC 1.2.1.27). Catalysed by malonate-semialdehyde dehydrogenase (acetylating) / methylmalonate-semialdehyde dehydrogenase: 112015066, 112015070, 111997886.
* Succinate <=> Succinyl-CoA. GTP + Succinate + CoA <=> GDP + Orthophosphate + Succinyl-CoA (R00432, EC 6.2.1.4). Catalysed by succinyl-CoA synthetase alpha subunit: 112002238; succinyl-CoA synthetase beta subunit: 112019705, 112031649.
* 2-Hydroxybutanoic acid <=> 2-Oxobutanoate. 2-Hydroxybutanoic acid + NAD+ <=> 2-Oxobutanoate + NADH + H+ (R01000, EC 1.1.1.27). Catalysed by L-lactate dehydrogenase: 111988136, 111988137, 111988144.
